Type V secretion system in Tardibacter chloracetimidivorans JJ-A5

Genome GCF_001890385.1 (Alphaproteobacteria); 1 of 4 orthologous groups present.

- TamB, Autotransporter translocation and assembly protein TamB (COG2911): BSL82_RS07320 (WP_083579094.1, 1397 aa), BSL82_RS08935 (WP_072596986.1, 1401 aa)
Not found in this genome: FhaC (COG2831), Hia (COG5295), EstA (COG5571)
